Tetrahydrofolate interconversion in Dyella dinghuensis

Class: One-carbon metabolism. Proteins placed by automatic annotation (unreviewed entries).

Member: glycine hydroxymethyltransferase (EC 2.1.2.1). Genes: glyA (EKH79_08105, A0A3S0RE74)
  (6R)-5,10-methylene-5,6,7,8-tetrahydrofolate + glycine + H2O = (6S)-5,6,7,8-tetrahydrofolate + L-serine [RHEA:15481]
Member: methylenetetrahydrofolate reductase (NADH) (EC 1.5.1.54); methylenetetrahydrofolate reductase [NAD(P)H] (EC 1.5.1.20). Genes: metF (EKH79_14330, A0A3S0RRA3)
  (6S)-5-methyl-5,6,7,8-tetrahydrofolate + NAD(+) = (6R)-5,10-methylene-5,6,7,8-tetrahydrofolate + NADH + H(+) [RHEA:19821]
Member: methylenetetrahydrofolate dehydrogenase (NADP(+)) (EC 1.5.1.5); methenyltetrahydrofolate cyclohydrolase (EC 3.5.4.9). Genes: folD (EKH79_02895, A0A3S0PHJ7)
  (6R)-5,10-methylene-5,6,7,8-tetrahydrofolate + NADP(+) = (6R)-5,10-methenyltetrahydrofolate + NADPH [RHEA:22812]
  (6R)-5,10-methenyltetrahydrofolate + H2O = (6R)-10-formyltetrahydrofolate + H(+) [RHEA:23700]
